Organism: Alaudala cheleensis. Proteins placed by automatic annotation (unreviewed entries).

Member: sphingomyelin phosphodiesterase (EC 3.1.4.12). Genes: Smpd3 (ALACHE_R11112, A0A7L2BLU6)
  a sphingomyelin + H2O = phosphocholine + an N-acylsphing-4-enine + H(+) [RHEA:19253]
  an N-(acyl)-sphingosylphosphocholine + H2O = an N-acyl-sphingoid base + phosphocholine + H(+) [RHEA:45300]
  1-hexadecanoyl-sn-glycero-3-phosphocholine + H2O = 1-hexadecanoyl-sn-glycerol + phosphocholine + H(+) [RHEA:41119]
  1-O-octadecyl-sn-glycero-3-phosphocholine + H2O = 1-O-octadecyl-sn-glycerol + phosphocholine + H(+) [RHEA:39923]
  a sphingosylphosphocholine + H2O = a sphingoid base + phosphocholine + H(+) [RHEA:45296]
  N-(hexadecanoyl)-sphing-4-enine-1-phosphocholine + H2O = N-hexadecanoylsphing-4-enine + phosphocholine + H(+) [RHEA:45644]
  N-(tetracosanoyl)-sphing-4-enine-1-phosphocholine + H2O = N-tetracosanoyl-sphing-4-enine + phosphocholine + H(+) [RHEA:45324]
  N-(15Z-tetracosenoyl)sphing-4-enine-1-phosphocholine + H2O = N-(15Z-tetracosenoyl)-sphing-4-enine + phosphocholine + H(+) [RHEA:45320]
Member: ceramidase (EC 3.5.1.23). Genes: Acer2 (ALACHE_R07130, A0A7L2BFW0), Acer3 (ALACHE_R05284, A0A7L2CEN5)
  an N-acylsphing-4-enine + H2O = sphing-4-enine + a fatty acid [RHEA:20856]
  N-(9Z-octadecenoyl)-sphing-4-enine + H2O = sphing-4-enine + (9Z)-octadecenoate [RHEA:41299]
  an N-acylsphinganine + H2O = sphinganine + a fatty acid [RHEA:33551]
Member. Genes: Cers3 (ALACHE_R08155, A0A7L2BFP9), Cers4 (ALACHE_R10856, A0A7L2BVW1), Cers2 (ALACHE_R12261, A0A7L2C6U0), Cers5 (ALACHE_R12494, A0A7L2CB13), Cers6 (ALACHE_R01506, A0A7L2CH17)
  sphinganine + octadecanoyl-CoA = N-(octadecanoyl)-sphinganine + CoA + H(+) [RHEA:36547]
Member. Genes: Ugcg (ALACHE_R02410, A0A7L2BVS1)
  N-(9Z-octadecenoyl)-sphing-4-enine + UDP-alpha-D-xylose = beta-D-xylosyl-(1<->1')-N-(9Z-octadecenoyl)-sphing-4-enine + UDP + H(+) [RHEA:70247]
  UDP-alpha-D-xylose + an N-acylsphing-4-enine = a beta-D-xylosyl-(1<->1')-N-acylsphing-4-enine + UDP + H(+) [RHEA:70243]
Other members. Genes: Sptssb_0 (ALACHE_R10317, A0A7L2BCV8), Sptssa (ALACHE_R13946, A0A7L2BRB5), Sptssb_1 (ALACHE_R11656, A0A7L2BT78)

Pathway: sphingolipid metabolism (lipid metabolism) in Alaudala cheleensis.
